# SNARE interactions in vesicular transport - Indicator indicator (greater honeyguide)
KEGG pathway iin04130
Organism: Indicator indicator (greater honeyguide) (Eukaryotes > Animals > Birds > other Telluraves)
Genes are placed on KEGG's reference pathway by orthology. The organism may not use every step.
Only part of this genome's gene assignments is listed here.
Class: Genetic Information Processing > Folding, sorting and degradation

Interactions and regulation (reference wiring, genes placed by orthology)
- Key: -> activation, -| inhibition, => induced expression, =| repressed expression, --- binding, -+- dissociation, ..> indirect effect, -/- lost interaction, ... state change.
- VAMP4 -> the complex of SNAP23 + STX1A
- VAMP4 -> the complex of STX16 + STX6
- YKT6 -> STX7
- BET1/BET1L -> the complex of SEC22B + GOSR2
- SEC22B -> the complex of BNIP1 + USE1 + STX18

Genes
- STX1A (128976972): syntaxin 1A [K04560]
- STX7 (128976010): syntaxin 7 [K08488]
- STX16 (128975122): syntaxin 16 [K08489]
- STX17 (128967655): syntaxin 17 [K08491]
- STX18 (128974828): syntaxin 18 [K08492]
- GOSR1 (128976817): Golgi SNAP receptor complex member 1 [K08495]
- GOSR2 (128978620): Golgi SNAP receptor complex member 2 [K08496]
- BNIP1 (128973044): protein transport protein SEC20 [K08497]
- STX6 (128969279): syntaxin 6 [K08498]
- BET1 (128970036): blocked early in transport 1 [K08504]
- BET1L (128973993): blocked early in transport 1 [K08504]
- USE1 (128978316): unconventional SNARE in the endoplasmic reticulum protein 1 [K08507]
- SNAP23 (128981342): synaptosomal-associated protein 23 [K08508]
- SNAP29 (128975536): synaptosomal-associated protein 29 [K08509]
- VAMP4 (128969507): vesicle-associated membrane protein 4 [K08513]
- VAMP7 (128972485): vesicle-associated membrane protein 7 [K08515]
- YKT6 (128980300): synaptobrevin homolog YKT6 [K08516]
- SEC22B (128969463): vesicle transport protein SEC22 [K08517]
